Molybdopterin biosynthesis in Geotrichum candidum

Class: Cofactor biosynthesis. Proteins placed by automatic annotation (unreviewed entries).

Member: molybdopterin molybdotransferase (EC 2.10.1.1); molybdopterin adenylyltransferase (EC 2.7.7.75). Genes: BN980_GECA02s01341g (A0A0J9X3X6)
  adenylyl-molybdopterin + molybdate = Mo-molybdopterin + AMP + H(+) [RHEA:35047]
  molybdopterin + ATP + H(+) = adenylyl-molybdopterin + diphosphate [RHEA:31331]
Member: GTP 3',8-cyclase (EC 4.1.99.22). Genes: BN980_GECA14s02254g (A0A0J9XFK1)
  GTP + AH2 + S-adenosyl-L-methionine = (8S)-3',8-cyclo-7,8-dihydroguanosine 5'-triphosphate + 5'-deoxyadenosine + L-methionine + A + H(+) [RHEA:49576]
Other members. Genes: BN980_GECA15s01374g (A0A0J9XGN9)
